# Photosynthesis > calvin cycle > ribulose-1,5-bisphosphat carboxylase/oxygenase (RuBisCo) activity > RuBisCo assembly > assembly factor (RAF2)

Organism: Triticum turgidum
Source: MapMan bin assignment (PLAZA 5.0)

Genes assigned to this bin (2):
- TRITD5Av1G254510
- TRITD4Bv1G203380

Identifier: 1.2.1.2.6
Parent bin: Photosynthesis > calvin cycle > ribulose-1,5-bisphosphat carboxylase/oxygenase (RuBisCo) activity > RuBisCo assembly
